# Cnfn
Organism: Mus musculus (translated from human by orthology)
Evidence: text mining, prediction, high-throughput screens or automatic expansion of pathway diagrams; not curated as such by hand
Identifier: Q6PCW6
Protein name: Cornifelin

Text-mined or predicted regulation:
Transcription factors without a cited paper, each regulates transcription of Cnfn: Bcl11a, Bcl3, Bclaf1, Chd2, E2f6, Ebf1, Ets1, Gabpa, Irf4, Mef2a, Nfkb1, Pax5, Rxra, Sin3a, Sp1, Spi1, Srf, Tcf12, Zbtb33, Zeb1 [ENCODE-distal]; Ctcf, E2f1, Fos, Hnf4a, Tfap2c [PAZAR, DoRothEA confidence D]; Egr1 [ENCODE-distal, PAZAR, DoRothEA confidence D]